Organism: Carpinus fangiana
Source: MapMan bin assignment (PLAZA 5.0)

Genes assigned to this bin (2):
- Cfa001672
- Cfa018901

MapMan bin: Chromatin organisation > post-translational histone modification > histone lysine methylation > JmjC group histone demethylase activities > histone demethylase (PKDM9)
Identifier: 12.3.3.8.6
Parent bin: Chromatin organisation > post-translational histone modification > histone lysine methylation > JmjC group histone demethylase activities
